A KEGG organism pathway
Organism: Hipposideros armiger (great roundleaf bat) (Eukaryotes > Animals > Mammals > Chiroptera)
Genes are placed on KEGG's reference pathway by orthology. The organism may not use every step.

[Interactions and regulation (reference wiring, genes placed by orthology)]
Cholic acid/Chenodeoxycholate/Taurocholate binds NR1H4.
NR1H4 binds RXRA.
NR1H4 induces expression of NR0B2, ABCB11 and ABCC2.
NR0B2 represses expression of CYP7A1, SLCO1A2 and 109382028 [SLC10A1].
NR1H4 induces expression of ABCB4 and SLC51A.
SCT activates SCTR.
SCTR activates 109380071 [GNAS]/109380072 [GNAS].
109380071 [GNAS]/109380072 [GNAS] activates ADCY1 group (ADCY1, ADCY2, ADCY3, ADCY4, ADCY5, ADCY6, ADCY7, ADCY8, ADCY9).
ADCY1 group activates 3',5'-Cyclic AMP.
3',5'-Cyclic AMP activates PRKACB/PRKACA.
PRKACB/PRKACA activates 109376431 [CFTR].

[Genes]
SLC4A5 (109371224): LOW QUALITY PROTEIN: electrogenic sodium bicarbonate cotransporter 4 [K13857]
ABCB1 (109371291): multidrug resistance protein 1 [K05658; EC 7.6.2.2]
ABCB4 (109371296): phosphatidylcholine translocator ABCB4 isoform X1 [K05659; EC 7.6.2.2]
NCEH1 (109371670): neutral cholesterol ester hydrolase 1 [K14349; EC 3.1.1.-]
SLC9A3 (109371685): sodium/hydrogen exchanger 3 [K12040]
ADCY8 (109372359): adenylate cyclase type 8 [K08048; EC 4.6.1.1]
ADCY1 (109373011): adenylate cyclase type 1 [K08041; EC 4.6.1.1]
ATP1A3 (109374464): sodium/potassium-transporting ATPase subunit alpha-3 isoform X1 [K01539; EC 7.2.2.13]
SCTR (109374553): secretin receptor [K04588]
109375062: UDP-glucuronosyltransferase 1-1-like isoform X1 [K00699; EC 2.4.1.17]
SCT (109375634): secretin [K05263]
ADCY2 (109375976): adenylate cyclase type 2 [K08042; EC 4.6.1.1]
CYP7A1 (109376133): cholesterol 7-alpha-monooxygenase [K00489; EC 1.14.14.23]
109376175: UDP-glucuronosyltransferase 2B31-like isoform X1 [K00699; EC 2.4.1.17]
109376177: UDP-glucuronosyltransferase 2B31-like [K00699; EC 2.4.1.17]
109376178: UDP-glucuronosyltransferase 2B31-like [K00699; EC 2.4.1.17]
109376179: UDP-glucuronosyltransferase 2B31-like [K00699; EC 2.4.1.17]
109376431: cystic fibrosis transmembrane conductance regulator [K05031; EC 5.6.1.6]
KCNN2 (109376519): small conductance calcium-activated potassium channel protein 2 [K04943]
109377020: UDP-glucuronosyltransferase 2A2 isoform X1 [K00699; EC 2.4.1.17]
109377021: UDP-glucuronosyltransferase 2A3-like [K00699; EC 2.4.1.17]
109377043: ATP-binding cassette, subfamily G (WHITE), member 2 [K05681]
ATP1B4 (109377058): LOW QUALITY PROTEIN: protein ATP1B4 [K01540]
SLC27A5 (109377097): bile acyl-CoA synthetase [K08748; EC 6.2.1.7]
109378343: solute carrier family 5 (sodium/glucose cotransporter), member 1 [K14158]
SLCO1A2 (109378481): solute carrier organic anion transporter family member 1A2 [K03460]
ABCC2 (109379606): canalicular multispecific organic anion transporter 1 [K05666]
109380071: guanine nucleotide-binding protein G(s) subunit alpha isoforms XLas isoform X1 [K04632]
109380072: neuroendocrine secretory protein 55 [K04632]
ABCC3 (109380708): canalicular multispecific organic anion transporter 2 isoform X1 [K05667]
RXRA (109381229): retinoic acid receptor RXR-alpha isoform X1 [K08524]
AQP1 (109381376): aquaporin-1 [K09864]
HMGCR (109381933): 3-hydroxy-3-methylglutaryl-Coenzyme A reductase [K00021; EC 1.1.1.34]
109382028: solute carrier family 10 (sodium/bile acid cotransporter), member 1 [K14341]
NR1H4 (109382290): LOW QUALITY PROTEIN: bile acid receptor [K08537]
SLC22A7 (109382896): LOW QUALITY PROTEIN: solute carrier family 22 member 7 [K08204]
SLC5A1 (109383026): sodium/glucose cotransporter 1 [K14158]
ADCY7 (109383261): adenylate cyclase type 7 isoform X1 [K08047; EC 4.6.1.1]
SLC2A1 (109383412): solute carrier family 2, facilitated glucose transporter member 1 [K07299]
SLC22A8 (109384287): solute carrier family 22 member 8 [K08205]
ATP1B3 (109384530): sodium/potassium-transporting ATPase subunit beta-3 [K01540]
ADCY3 (109385186): adenylate cyclase type 3 isoform X1 [K08043; EC 4.6.1.1]
FXYD2 (109385315): sodium/potassium-transporting ATPase subunit gamma isoform X1 [K01538]
ATP1B1 (109385316): sodium/potassium-transporting ATPase subunit beta-1 [K01540]
PRKACB (109385440): cAMP-dependent protein kinase catalytic subunit beta isoform X1 [K04345; EC 2.7.11.11]
ABCG5 (109385555): ATP-binding cassette sub-family G member 5 isoform X1 [K05683]
ABCG8 (109385556): ATP-binding cassette sub-family G member 8 [K05684]
109385672: sodium/potassium-transporting ATPase subunit beta [K01540]
SCARB1 (109386032): scavenger receptor class B member 1 [K13885]
ATP1A2 (109386501): sodium/potassium-transporting ATPase subunit alpha-2 [K01539; EC 7.2.2.13]
AQP8 (109386535): aquaporin-8 [K09869]
SLC9A1 (109386737): sodium/hydrogen exchanger 1 [K05742]
NR0B2 (109386751): nuclear receptor subfamily 0 group B member 2 [K08563]
ADCY5 (109387200): adenylate cyclase type 5 [K08045; EC 4.6.1.1]
SLC51A (109387770): organic solute transporter subunit alpha isoform X1 [K14360]
AQP4 (109389209): aquaporin-4 isoform X1 [K09866]
SLC4A2 (109389643): anion exchange protein 2 isoform X1 [K13855]
ABCB11 (109390302): bile salt export pump [K05664]
AQP9 (109390701): aquaporin-9 [K09877]
SULT2A1 (109390976): bile salt sulfotransferase isoform X1 [K11822; EC 2.8.2.14]
EPHX1 (109391461): epoxide hydrolase 1 [K01253; EC 3.3.2.9]
LDLR (109391592): low-density lipoprotein receptor [K12473]
ADCY9 (109392133): adenylate cyclase type 9 [K08049; EC 4.6.1.1]
ATP1A1 (109392813): sodium/potassium-transporting ATPase subunit alpha-1 [K01539; EC 7.2.2.13]
ADCY6 (109393238): adenylate cyclase type 6 isoform X1 [K08046; EC 4.6.1.1]
ADCY4 (109393593): adenylate cyclase type 4 [K08044; EC 4.6.1.1]
SLC4A4 (109393717): electrogenic sodium bicarbonate cotransporter 1 isoform X1 [K13575]
SLC22A1 (109394003): solute carrier family 22 member 1 [K08198]
ABCC4 (109394074): multidrug resistance-associated protein 4 [K05673]
SLC10A2 (109394081): ileal sodium/bile acid cotransporter [K14342]
PRKACA (109394225): cAMP-dependent protein kinase catalytic subunit alpha isoform X1 [K04345; EC 2.7.11.11]
ATP1B2 (109394700): sodium/potassium-transporting ATPase subunit beta-2 isoform X1 [K01540]
BAAT (109395040): bile acid-CoA:amino acid N-acyltransferase [K00659; EC 2.3.1.65, 3.1.2.27, 3.1.2.2]

[Compounds on the reference map, across all species]
H2O; CO2; Acetyl-CoA; 2-Oxoglutarate; D-Glucose; Glutathione; H+; Choline; Cholesterol; Potassium cation; HCO3-; Spermidine; L-Carnitine; Urate; Bilirubin; Folate; 3',5'-Cyclic AMP; Prostaglandin E2; Prostaglandin F2alpha; Cholic acid; Cl-; Cortisol; Spermine; Serotonin; Salicylate; Phospholipid; 3',5'-Cyclic GMP; Sodium cation; Carbonic acid; Aspirin; Ouabain; Etoposide; Thyroxine; Pravastatin; Glycocholate; Methotrexate; Acetylcholine; Leukotriene B4; Leukotriene C4; 6-Mercaptopurine; Triiodothyronine; Chenodeoxycholate; Cholesterol ester; Estrone 3-sulfate; 1-Methylnicotinamide; beta-D-Glucuronoside; Taurolithocholate sulfate; Dopamine; Lithocholic acid; Deoxycholic acid; Dehydroepiandrosterone sulfate; Taurocholate; Microcystin LR; Taurochenodeoxycholate; Glycochenodeoxycholate; Estradiol-17beta 3-glucuronide; Penicillin G; Thromboxane B2; Quinine; Tetracycline; Rifampicin; Acetaminophen; Aciclovir; Cefazolin; Ceftizoxime; Digoxin; Fexofenadine; Fluvastatin; Indinavir; Lamivudine; Metformin; Valacyclovir; Valproic acid; Vinblastine; Zalcitabine; Zidovudine; Ritonavir; Paclitaxel; Tetraethylammonium; 5-FU; Levofloxacin; Cerivastatin; Estradiol-17beta 3-sulfate; Phalloidin; Ochratoxin A; Topotecan; Docetaxel anhydrous; Glucuronosyletoposide; Adefovir; 1-Methyl-4-phenylpyridinium; Sulfobromophthalein; BQ 123; Cephaloridine; Saquinavir mesylate; Cholecystokinin-8; Morphine-6-glucuronide; Morphine-3-glucuronide

Name of this pathway: Bile secretion - Hipposideros armiger (great roundleaf bat)
KEGG pathway hai04976
Class: Organismal Systems > Digestive system

Bile is a vital secretion, essential for digestion and absorption of fats and fat-soluble vitamins in the small intestine. Moreover, bile is an important route of elimination for excess cholesterol and many waste product, bilirubin, drugs and toxic compounds. Bile secretion depends on the function of membrane transport systems in hepatocytes and cholangiocytes and on the structural and functional integrity of the biliary tree. The hepatocytes generate the so-called primary bile in their canaliculi. Cholangiocytes modify the canalicular bile by secretory and reabsorptive processes as bile passes through the bile ducts. The main solutes in bile are bile acids, which stimulate bile secretion osmotically, as well as facilitate the intestinal absorption of dietary lipids by their detergent properties. Bile acids are also important signalling molecules. Through the activation of nuclear receptors, they regulate their own synthesis and transport rates.

[Related pathways]
Primary bile acid biosynthesis; Endocytosis; Tight junction; Fat digestion and absorption
